Glycerolipid metabolism - Actinoplanes friuliensis
KEGG pathway afs00561
Organism: Actinoplanes friuliensis (Prokaryotes > Bacteria > Actinomycetota > Actinoplanes)
Projected from a reference pathway through KEGG orthologs, so not all of it need apply to this organism.
Class: Metabolism > Lipid metabolism

[Reactions]
1-Acyl-sn-glycerol 3-phosphate => Phosphatidate. Phosphatidate + CoA <=> 1-Acyl-sn-glycerol 3-phosphate + Acyl-CoA (R02241, EC 2.3.1.51). Catalysed by 1-acyl-sn-glycerol-3-phosphate acyltransferase: AFR_09585, AFR_07630, AFR_22150, AFR_17900.
sn-Glycerol 3-phosphate => Glycerol. sn-Glycerol 3-phosphate + H2O <=> Glycerol + Orthophosphate (R00841, EC 3.1.3.21). Catalysed by glycerol-1-phosphatase: AFR_29985.
Glycerol => sn-Glycerol 3-phosphate. ATP + Glycerol <=> ADP + sn-Glycerol 3-phosphate (R00847, EC 2.7.1.30). Catalysed by glycerol kinase: glpK1 (AFR_27445), glpK2 (AFR_27460).
1,2-Diacyl-sn-glycerol => Phosphatidate. ATP + 1,2-Diacyl-sn-glycerol <=> ADP + Phosphatidate (R02240, EC 2.7.1.107). Catalysed by diacylglycerol kinase (ATP): AFR_26335.
1,2-Diacyl-sn-glycerol => 3-D-Glucosyl-1,2-diacylglycerol. UDP-glucose + 1,2-Diacyl-sn-glycerol <=> UDP + 3-D-Glucosyl-1,2-diacylglycerol (R02689, EC 2.4.1.336). Catalysed by 1,2-diacylglycerol 3-beta-glucosyltransferase: AFR_41985.
Digalactosyl-diacylglycerol => 1,2-Diacyl-3-beta-D-galactosyl-sn-glycerol. Digalactosyl-diacylglycerol + H2O <=> 1,2-Diacyl-3-beta-D-galactosyl-sn-glycerol + D-Galactose (R04470, EC 3.2.1.22). Catalysed by alpha-galactosidase: AFR_22550; alpha-galactosidase: AFR_29165, AFR_14945, AFR_17105, AFR_18415.
1,2-Diacyl-sn-glycerol => 1,2-Diacyl-3-alpha-D-glucosyl-sn-glycerol. UDP-glucose + 1,2-Diacyl-sn-glycerol <=> UDP + 1,2-Diacyl-3-alpha-D-glucosyl-sn-glycerol (R10850, EC 2.4.1.337). Catalysed by 1,2-diacylglycerol 3-alpha-glucosyltransferase: AFR_17905.
Glycerone => Glycerone phosphate. Phosphoenolpyruvate + Glycerone <=> Pyruvate + Glycerone phosphate (R01012, EC 2.7.1.121). Catalysed by phosphoenolpyruvate---glycerone phosphotransferase subunit DhaK: AFR_16375, AFR_23235; phosphoenolpyruvate---glycerone phosphotransferase subunit DhaL: AFR_16380, AFR_23230.
D-Glyceraldehyde <=> D-Glycerate. D-Glyceraldehyde + NAD+ + H2O <=> D-Glycerate + NADH + H+ (R01752, EC 1.2.1.3). Catalysed by aldehyde dehydrogenase (NAD+): AFR_39505, AFR_38975.
D-Glycerate => 2-Phospho-D-glycerate. D-Glycerate + ATP <=> 2-Phospho-D-glycerate + ADP (R08572, EC 2.7.1.165). Catalysed by glycerate 2-kinase: AFR_09360.
Glycerol <=> D-Glyceraldehyde. Glycerol + NADP+ <=> D-Glyceraldehyde + NADPH + H+ (R01041, EC 1.1.1.2). Catalysed by alcohol dehydrogenase (NADP+): AFR_15110.
Acyl-[acyl-carrier protein] => Acyl phosphate. Acyl-[acyl-carrier protein] + Orthophosphate <=> Acyl phosphate + Acyl-carrier protein (R12240, EC 2.3.1.274). Catalysed by phosphate acyltransferase: AFR_36530.
